# Exopolysaccharide biosynthesis - Porphyromonas sp. oral taxon 275
KEGG pathway porp00543
Organism: Porphyromonas sp. oral taxon 275 (Prokaryotes > Bacteria > Bacteroidota > Porphyromonas)
Derived from the reference map by orthology, which does not show that the pathway is active here.
Class: Metabolism > Glycan biosynthesis and metabolism

[Genes]
  J4862_02695: WecB/TagA/CpsF family glycosyltransferase [K02852; EC 2.4.1.180]
  J4862_02920: MBOAT family protein [K19294]
  J4862_02700: acyltransferase [K25912]
